L-methionine biosynthesis via salvage pathway in Ferrithrix thermotolerans DSM 19514

Class: Amino-acid biosynthesis. Proteins placed by automatic annotation (unreviewed entries).

Other members. Genes: SAMN02745225_01530 (A0A1M4W304)
